Pathway: Apoptosis - Anomalospiza imberbis (cuckoo-finch)
KEGG pathway aib04210
Organism: Anomalospiza imberbis (cuckoo-finch) (Eukaryotes > Animals > Birds > Passeriformes)
Projected from a reference pathway through KEGG orthologs, so not all of it need apply to this organism.
Only part of this genome's gene assignments is listed here.
Class: Cellular Processes > Cell growth and death

Interactions and regulation (reference wiring, genes placed by orthology):
  Key: -> activation, -| inhibition, => induced expression, =| repressed expression, --- binding, -+- dissociation, ..> indirect effect, -/- lost interaction, ... state change.
  FADD -> 137477307 [CASP10]
  CFLAR -| 137477307 [CASP10]
  the complex of TRAF2 + ERN2/ERN1 -> MAP3K5
  MAP3K5 -> MAPK10/MAPK8/MAPK9 (phosphorylation)
  MAPK10/MAPK8/MAPK9 -| BCL2L1; BCL2 (phosphorylation)
  MAPK10/MAPK8/MAPK9 -> JUN; FOS (phosphorylation)
  BCL2 -| BAK1
  BCL2L1 -| BAK1
  FOS => FASLG; BCL2L11
  JUN => FASLG; BCL2L11
  EIF2AK3 phosphorylates EIF2S1
  EIF2S1 -> ATF4
  Calcium cation -> CAPN1/CAPN11/137474482 [CAPN2]
  TNFRSF1A -> the complex of FADD + TRADD; the complex of TRAF2 + TRADD
  the complex of FADD + TRADD -> 137477307 [CASP10]
  TRAF2 -> DAB2IP; MAP3K14
  DAB2IP -> MAP3K5
  MAP3K14 -> CHUK/IKBKB/IKBKG (phosphorylation)
  CHUK/IKBKB/IKBKG phosphorylates NFKBIA
  NFKBIA -+- NFKB1/RELA
  NFKB1/RELA => PTPN13; CFLAR; XIAP/137469067 [BIRC2_3]; GADD45B/GADD45G/GADD45A; TRAF1/TRAF2; BCL2L1
  CTSB group (CTSB, CTSC, CTSH, CTSK, CTSL, CTSZ, 137463129 [CTSL], 137463665 [CTSS]) -| BCL2L1; BCL2; XIAP/137469067 [BIRC2_3]
  XIAP/137469067 [BIRC2_3] -| CASP9; CASP3; CASP7
  CASP7 -| PARP1/PARP3; ACTB/ACTG1/137482130 [ACTB_G1]
  CASP3 -| SPTAN1; PARP1/PARP3; DFFA; ACTB/ACTG1/137482130 [ACTB_G1]
  CASP9 -| PARP1/PARP3
  CASP9 -> CASP6; CASP3; CASP7
  CASP6 -| LMNA; ACTB/ACTG1/137482130 [ACTB_G1]
  DIABLO -| XIAP/137469067 [BIRC2_3]
  SEPTIN4 -| XIAP/137469067 [BIRC2_3]
  HTRA2 -| XIAP/137469067 [BIRC2_3]
  BCL2L11 -| BCL2L1; BCL2
  CYCS -> CASP9
  CYCS --- APAF1
  APAF1 -> CASP9
  NGF -> NTRK1
  NTRK1 -> PIK3CD group (PIK3CD, PIK3CA, PIK3CB, PIK3R2, PIK3R1, PIK3R3); KRAS/NRAS (indirect effect)
  KRAS/NRAS -> RAF1
  RAF1 -> MAP2K1/MAP2K2 (phosphorylation)
  MAP2K1/MAP2K2 -> MAPK1 (phosphorylation)
  MAPK1 => BCL2 (indirect effect)
  PIK3CD group -> Phosphatidylinositol-3,4,5-trisphosphate
  CSF2RB -> KRAS/NRAS
  CSF2RB -> PIK3CD group (indirect effect)
  AKT3/AKT1 -> CHUK/IKBKB/IKBKG (phosphorylation)

Genes:
  PIK3CD (137461767): phosphatidylinositol-4,5-bisphosphate 3-kinase catalytic subunit alpha/beta/delta [K00922; EC 2.7.1.153]
  PIK3CA (137479776): phosphatidylinositol-4,5-bisphosphate 3-kinase catalytic subunit alpha/beta/delta [K00922; EC 2.7.1.153]
  PIK3CB (137480242): phosphatidylinositol-4,5-bisphosphate 3-kinase catalytic subunit alpha/beta/delta [K00922; EC 2.7.1.153]
  CTSC (137469127): cathepsin C [K01275; EC 3.4.14.1]
  CTSB (137470140): cathepsin B [K01363; EC 3.4.22.1]
  137463129: cathepsin L [K01365; EC 3.4.22.15]
  CTSL (137464450): cathepsin L [K01365; EC 3.4.22.15]
  CTSH (137481630): cathepsin H [K01366; EC 3.4.22.16]
  CAPN1 (137467125): calpain-1 [K01367; EC 3.4.22.52]
  CAPN11 (137471283): calpain-1 [K01367; EC 3.4.22.52]
  137463665: cathepsin S [K01368; EC 3.4.22.27]
  CTSK (137463644): cathepsin K [K01371; EC 3.4.22.38]
  APAF1 (137474782): apoptotic protease-activating factor [K02084]
  BCL2 (137478259): apoptosis regulator Bcl-2 [K02161]
  CASP2 (137469768): caspase 2 [K02186; EC 3.4.22.55]
  CASP3 (137472156): caspase 3 [K02187; EC 3.4.22.56]
  DFFA (137461822): DNA fragmentation factor, 45 kD, alpha subunit [K02310]
  FADD (137476147): FAS-associated death domain protein [K02373]
  PTPN13 (137472529): tyrosine-protein phosphatase non-receptor type 13 [K02374]
  NFKB1 (137472414): nuclear factor NF-kappa-B p105 subunit [K02580]
  NGF (137462585): nerve growth factor, beta [K02582]
  PIK3R2 (137463108): phosphoinositide-3-kinase regulatory subunit alpha/beta/delta [K02649]
  PIK3R1 (137464681): phosphoinositide-3-kinase regulatory subunit alpha/beta/delta [K02649]
  PIK3R3 (137478635): phosphoinositide-3-kinase regulatory subunit alpha/beta/delta [K02649]
  TNFRSF1A (137469309): tumor necrosis factor receptor superfamily member 1A [K03158]
  TRADD (137481242): tumor necrosis factor receptor type 1-associated DEATH domain protein [K03171]
  TRAF1 (137486073): TNF receptor-associated factor 1 [K03172]
  TRAF2 (137486393): TNF receptor-associated factor 2 [K03173; EC 2.3.2.27]
  NTRK1 (137463545): neurotrophic tyrosine kinase receptor type 1 [K03176; EC 2.7.10.1]
  EIF2S1 (137475644): translation initiation factor 2 subunit 1 [K03237]
  137474482: calpain-2 [K03853; EC 3.4.22.53]
  RAF1 (137480463): RAF proto-oncogene serine/threonine-protein kinase [K04366; EC 2.7.11.1]
  MAP2K1 (137481677): mitogen-activated protein kinase kinase 1 [K04368; EC 2.7.12.2]
  MAP2K2 (137463218): mitogen-activated protein kinase kinase 2 [K04369; EC 2.7.12.2]
  MAPK1 (137484742): mitogen-activated protein kinase 1/3 [K04371; EC 2.7.11.24]
  ATF4 (137474603): cyclic AMP-dependent transcription factor ATF-4 [K04374]
  FOS (137475477): proto-oncogene protein c-fos [K04379]
  FASLG (137478951): tumor necrosis factor ligand superfamily member 6 [K04389]
  CASP6 (137472369): caspase 6 [K04396; EC 3.4.22.59]
  CASP7 (137478316): caspase 7 [K04397; EC 3.4.22.60]
  CASP9 (137461668): caspase 9 [K04399; EC 3.4.22.62]
  137477307: caspase 10 [K04400; EC 3.4.22.63]
  GADD45B (137462960): growth arrest and DNA-damage-inducible protein [K04402]
  GADD45G (137465257): growth arrest and DNA-damage-inducible protein [K04402]
  GADD45A (137478883): growth arrest and DNA-damage-inducible protein [K04402]
  MAP3K5 (137470953): mitogen-activated protein kinase kinase kinase 5 [K04426; EC 2.7.11.25]
  MAPK10 (137472527): mitogen-activated protein kinase 8/9/10 (c-Jun N-terminal kinase) [K04440; EC 2.7.11.24]
  MAPK8 (137478050): mitogen-activated protein kinase 8/9/10 (c-Jun N-terminal kinase) [K04440; EC 2.7.11.24]
  MAPK9 (137483061): mitogen-activated protein kinase 8/9/10 (c-Jun N-terminal kinase) [K04440; EC 2.7.11.24]
  JUN (137478810): transcription factor AP-1 [K04448]
  AKT3 (137471252): RAC serine/threonine-protein kinase [K04456; EC 2.7.11.1]
  AKT1 (137475210): RAC serine/threonine-protein kinase [K04456; EC 2.7.11.1]
  MAP3K14 (137486710): mitogen-activated protein kinase kinase kinase 14 [K04466; EC 2.7.11.25]
  CHUK (137477781): inhibitor of nuclear factor kappa-B kinase subunit alpha [K04467; EC 2.7.11.10]
  BCL2L1 (137484143): Bcl-2-like 1 (apoptosis regulator Bcl-X) [K04570]
  TNFSF10 (137479748): tumor necrosis factor ligand superfamily member 10 [K04721]
  CFLAR (137477306): CASP8 and FADD-like apoptosis regulator [K04724]
  XIAP (137482510): E3 ubiquitin-protein ligase XIAP [K04725; EC 2.3.2.27]
  AIFM1 (137482619): apoptosis-inducing factor 1 [K04727; EC 1.-.-.-]
  NFKBIA (137475537): NF-kappa-B inhibitor alpha [K04734]
  RELA (137467128): transcription factor p65 [K04735]
  CSF2RB (137474518): cytokine receptor common subunit beta [K04738]
  ITPR1 (137480892): inositol 1,4,5-triphosphate receptor type 1 [K04958]
  ITPR2 (137474290): inositol 1,4,5-triphosphate receptor type 2 [K04959]
  137482130: actin beta/gamma 1 [K05692]
  ACTB (137483778): actin beta/gamma 1 [K05692]
  ACTG1 (137485415): actin beta/gamma 1 [K05692]
  SPTAN1 (137486231): spectrin alpha, non-erythrocytic (fodrin) [K06114]
  IKBKB (137463396): inhibitor of nuclear factor kappa-B kinase subunit beta [K07209; EC 2.7.11.10]
  IKBKG (137466514): inhibitor of nuclear factor kappa-B kinase subunit gamma [K07210]
  KRAS (137474296): GTPase KRas [K07827]
  NRAS (137462639): GTPase NRas [K07828]
  CTSZ (137484284): cathepsin X [K08568; EC 3.4.18.1]
  HTRA2 (137473248): HtrA serine peptidase 2 [K08669; EC 3.4.21.108]
  CYCS (137484617): cytochrome c [K08738]
  ERN2 (137483903): serine/threonine-protein kinase/endoribonuclease IRE1 [K08852; EC 2.7.11.1, 3.1.26.-]
  ERN1 (137485278): serine/threonine-protein kinase/endoribonuclease IRE1 [K08852; EC 2.7.11.1, 3.1.26.-]
  EIF2AK3 (137473196): eukaryotic translation initiation factor 2-alpha kinase 3 [K08860; EC 2.7.11.1]
  PIDD1 (137475949): leucine-rich repeats and death domain-containing protein [K10130]
  DIABLO (137484567): diablo [K10522]
  PARP3 (137480600): protein mono-ADP-ribosyltransferase 3/4 [K10798; EC 2.4.2.-]
  LMNA (137463742): lamin [K12641]
  BAK1 (137462547): Bcl-2 homologous antagonist/killer [K14021]
  137469067: baculoviral IAP repeat-containing protein 2/3 [K16060]
  BCL2L11 (137471717): Bcl-2-like protein 11 [K16341]
  SEPTIN4 (137485563): septin 4 [K16943]
  DAB2IP (137486041): disabled homolog 2-interacting protein [K19901]
  PARP1 (137471529): poly [ADP-ribose] polymerase 1 [K24070; EC 2.4.2.30]
